Organism: Thamnophis sirtalis. Proteins placed by automatic annotation (unreviewed entries).

Other members. Genes: ASS1 (A0A6I9Z259)

Pathway: L-arginine biosynthesis (amino-acid biosynthesis) in Thamnophis sirtalis.
